Amino sugar and nucleotide sugar metabolism in Psychrobacter glaciei
Subsystem of Psychrobacter_glaciei_A27_bc71__testmultiplegenomes_RAST_fbamodel_SEED_model (TheMEMOLab/SalmonMicrobialGenomeAtlas_SMGA), a genome-scale metabolic model of Psychrobacter glaciei. It holds 9 reactions and 9 genes.
The model file names no subsystems; reactions are grouped by the subsystem or pathway that their identifiers have in BiGG, VMH, KEGG or MetaCyc, so a group may be only a fragment of its pathway.

reaction | equation | compartment | EC | gene rule | PMID
rxn02285_c0: UDP-N-acetylmuramate:NADP+ oxidoreductase | NADP + UDP-MurNAc <=> NADPH + H+ + UDP-N-acetylglucosamine enolpyruvate | cytosol_0 | 1.1.1.158, 1.3.1.98 | Psychrobacter_glaciei_A27_bc71__testmultiplegenomes.RAST.CDS.1934 or Psychrobacter_glaciei_A27_bc71__testmultiplegenomes.RAST.CDS.1933 | -
rxn00016_c0: chitobiose N acetylglucosaminohydrolase | H2O + Chitobiose => 2 N-Acetyl-D-glucosamine | cytosol_0 | 3.2.1.52 | Psychrobacter_glaciei_A27_bc71__testmultiplegenomes.RAST.CDS.573 | -
rxn03638_c0: Acetyl-CoA:D-glucosamine-1-phosphate N-acetyltransferase | Acetyl-CoA + D-Glucosamine1-phosphate => CoA + H+ + N-Acetyl-D-glucosamine1-phosphate | cytosol_0 | 2.3.1.157 | Psychrobacter_glaciei_A27_bc71__testmultiplegenomes.RAST.CDS.36 and Psychrobacter_glaciei_A27_bc71__testmultiplegenomes.RAST.CDS.36 | -
rxn00293_c0: UTP:N-acetyl-alpha-D-glucosamine-1-phosphate uridylyltransferase | UTP + N-Acetyl-D-glucosamine1-phosphate => PPi + UDP-N-acetylglucosamine | cytosol_0 | 2.7.7.23 | Psychrobacter_glaciei_A27_bc71__testmultiplegenomes.RAST.CDS.36 and Psychrobacter_glaciei_A27_bc71__testmultiplegenomes.RAST.CDS.36 | -
rxn00292_c0: UDP-N-acetyl-D-glucosamine 2-epimerase | H2O + UDP-N-acetylglucosamine => UDP + N-Acetyl-D-mannosamine | cytosol_0 | 3.2.1.183, 5.1.3.14 | Psychrobacter_glaciei_A27_bc71__testmultiplegenomes.RAST.CDS.312 | -
rxn01316_c0: phosphoenolpyruvate N acetyl D mannosamine C 1 carboxyvinyltransferase phosphate hydrolysing 2 carboxy 2 oxoethyl forming | H2O + Phosphoenolpyruvate + N-Acetyl-D-mannosamine => Phosphate + Neu5Ac | cytosol_0 | 2.5.1.56, 4.1.3.19 | Psychrobacter_glaciei_A27_bc71__testmultiplegenomes.RAST.CDS.314 | -
rxn00461_c0: Phosphoenolpyruvate UDP N acetyl D glucosamine 1 carboxyvinyl transferase | UDP-N-acetylglucosamine + Phosphoenolpyruvate => Phosphate + UDP-N-acetylglucosamine enolpyruvate | cytosol_0 | 2.5.1.7 | Psychrobacter_glaciei_A27_bc71__testmultiplegenomes.RAST.CDS.2829 | -
rxn00298_c0: UDP-N-acetyl-D-glucosamine:NAD+ 6-oxidoreductase | H2O + 2 NAD + UDP-N-acetylglucosamine <=> 2 NADH + 3 H+ + UDP-N-acetyl-D-glucosaminouronate | cytosol_0 | 1.1.1.136 | Psychrobacter_glaciei_A27_bc71__testmultiplegenomes.RAST.CDS.1010 | -
rxn01485_c0: D-Glucosamine 1-phosphate 1,6-phosphomutase | D-Glucosamine1-phosphate <=> D-Glucosamine phosphate | cytosol_0 | 5.4.2.10 | Psychrobacter_glaciei_A27_bc71__testmultiplegenomes.RAST.CDS.1421 | -

Genes: Psychrobacter_glaciei_A27_bc71__testmultiplegenomes.RAST.CDS.312, Psychrobacter_glaciei_A27_bc71__testmultiplegenomes.RAST.CDS.314, Psychrobacter_glaciei_A27_bc71__testmultiplegenomes.RAST.CDS.1934, Psychrobacter_glaciei_A27_bc71__testmultiplegenomes.RAST.CDS.1933, Psychrobacter_glaciei_A27_bc71__testmultiplegenomes.RAST.CDS.2829, Psychrobacter_glaciei_A27_bc71__testmultiplegenomes.RAST.CDS.573, Psychrobacter_glaciei_A27_bc71__testmultiplegenomes.RAST.CDS.1010, Psychrobacter_glaciei_A27_bc71__testmultiplegenomes.RAST.CDS.36, Psychrobacter_glaciei_A27_bc71__testmultiplegenomes.RAST.CDS.1421